Cell cycle organisation > DNA replication > telomere replication > telomerase ribonucleoprotein complex
Panicum hallii, MapMan bin assignment (PLAZA 5.0)

Identifier: 13.2.5.1
Parent bin: Cell cycle organisation > DNA replication > telomere replication
Child terms with annotated genes: Cell cycle organisation > DNA replication > telomere replication > telomerase ribonucleoprotein complex > reverse transcriptase protein component TERT (1); Cell cycle organisation > DNA replication > telomere replication > telomerase ribonucleoprotein complex > associated component POT (1); Cell cycle organisation > DNA replication > telomere replication > telomerase ribonucleoprotein complex > associated TERT:POT-interacting component ARM (1)

Cell cycle organisation > DNA replication > telomere replication > telomerase ribonucleoprotein complex > reverse transcriptase protein component TERT (1):
Pahal.3G403100

Cell cycle organisation > DNA replication > telomere replication > telomerase ribonucleoprotein complex > associated component POT (1):
Pahal.7G183700

Cell cycle organisation > DNA replication > telomere replication > telomerase ribonucleoprotein complex > associated TERT:POT-interacting component ARM (1):
- Pahal.1G406900
